Organism: Setaria viridis
Source: MapMan bin assignment (PLAZA 5.0)

Genes assigned to this bin (1):
- LOC117854635 (vacuolar fusion protein MON1 homolog)

MapMan bin: Vesicle trafficking > post-Golgi trafficking > vesicle tethering > RAB5-RAB7-dependent pathway > MON1-CCZ1 RAB7 nucleotide exchange factor complex > component MON1/SAND
Identifier: 22.3.4.5.5.1
Parent bin: Vesicle trafficking > post-Golgi trafficking > vesicle tethering > RAB5-RAB7-dependent pathway > MON1-CCZ1 RAB7 nucleotide exchange factor complex
